DTDP-L-rhamnose biosynthesis in Streptosporangium sandarakinum

Class: Carbohydrate biosynthesis. Proteins placed by automatic annotation (unreviewed entries).

Member: dTDP-4-dehydrorhamnose 3,5-epimerase (EC 5.1.3.13). Genes: HDA43_002679 (A0A852UX57)
  dTDP-4-dehydro-6-deoxy-alpha-D-glucose = dTDP-4-dehydro-beta-L-rhamnose [RHEA:16969]
Other members. Genes: HDA43_002680 (A0A852V2S7)
